Med30
Organism: Rattus norvegicus (translated from human by orthology)
Evidence: text mining, prediction, high-throughput screens or automatic expansion of pathway diagrams; not curated as such by hand
Identifier: A0A0G2JWW8

Text-mined or predicted regulation:
Transcription factors without a cited paper, each regulates transcription of Med30: A0A8I5ZMQ8, A6KC47, Esr1, Ets1, Fos, Foxa1, Gata2, Hnf4a [PAZAR, DoRothEA confidence D]; Bmal1 [ReMap, DoRothEA confidence D]